Glycerol degradation via glycerol kinase pathway in Paraeggerthella hongkongensis

Class: Polyol metabolism. Proteins placed by automatic annotation (unreviewed entries).

Sub-pathway: sn-glycerol 3-phosphate from glycerol
Step 1 of 1: glycerol kinase (EC 2.7.1.30). Genes: glpK (DMP08_07935, A0A3N0B7L7)
  glycerol + ATP = sn-glycerol 3-phosphate + ADP + H(+) [RHEA:21644]
